D-galactose detoxification

Organism: Eucalyptus grandis
Source: EgrandisCyc enzyme list, placed on PMN pathways by enzyme name (computationally predicted pathway/genome database)

Identifier: PWY-3821
Synonyms: UDP-D-galatose biosynthesis (from D-galactose)
Pathway class: Detoxification
Linked pathways: UDP-α-D-glucose -> UDP-α-D-xylose biosynthesis -> sucrose biosynthesis I (from photosynthesis)
Evidence in the reference record: computational

Summary (from the reference record of this pathway):
Even at low concentrations, free galactose and its derivatives are toxic to plants. This has been shown to be due to the inhibition of incorporation of glucose into cellulose, which in turns results in an inhibition of elongation of growth. However the molecular basis galactose toxicity is unclear. Feeding inhibitory concentrations of external galactose to intact roots is linked to an increase in galactose-1-phosphate but a decrease of UDP-galactose. It was shown that galactose-1-phosphate can act as a competitive inhibitor of UTP:glucose-1-phosphate uridyl transferase thereby inhibiting the formation of UDP-glucose, a precursor of cellulose biosynthesis (note that it was subsequently argued that the concentration of galactose-1-phosphate used in the experiment is unlikely to be physiological [PMID 9225860]. Other studies using galactose-resistant cell lines offered UDP-galactose as the main toxic metabolite (resistant lines were characterized by increased levels of UDP-galactose-4-epimerase). Irrespective of the exact mode of toxicity, plants must exercise a tight control over the levels of free galactose and its phosphorylated derivatives. Although galactose degradation is often understood to occur via the transfer of the UDP moiety of UDP-glucose to galactose-1-phosphate to form UDP-galactose (Leloir pathway, see galactose degradation I (Leloir pathway)), the degradation of galactose has also been shown in plants to occur via the conversion of galactose-1-phosphate to UDP-galactose by an uridyltransferase using UTP as uridine diphosphate source. The uridylation of galactose-1-phosphate is followed by the epimerization of UDP-galactose into UDP-glucose which is thought to play a central role as 'branch point' metabolite (formation of glucose-1-phosphate for energy needs, synthesis of transportable sucrose, or cell-wall synthesis in developing seedlings).

Steps:
1. α-D-galactopyranose + ATP => H+ + α-D-galactose 1-phosphate + ADP (EC 2.7.1.6; GALACTOKIN-RXN)
   enzyme: galactokinase, encoded by Eucgr.H04065
2. H+ + α-D-galactose 1-phosphate + UTP => UDP-α-D-galactose + diphosphate (EC 2.7.7.10, 2.7.7.64; UTPHEXPURIDYLYLTRANS-RXN)
   enzyme: UDP-galactose pyrophosphorylase, encoded by Eucgr.A02096, Eucgr.F03856
3. UDP-α-D-galactose <=> UDP-α-D-glucose (EC 5.1.3.2; UDPGLUCEPIM-RXN)
   enzyme: UDP-glucose 4-epimerase, encoded by Eucgr.H03311, Eucgr.D01906, Eucgr.D01750, Eucgr.F01861, Eucgr.E00872, Eucgr.H04065

Genes (8): Eucgr.H04065, Eucgr.A02096, Eucgr.F03856, Eucgr.H03311, Eucgr.D01906, Eucgr.D01750, Eucgr.F01861, Eucgr.E00872
